TRNA-queuosine biosynthesis in Microvirga guangxiensis

Class: tRNA modification. Proteins placed by automatic annotation (unreviewed entries).

Member: preQ1 synthase (EC 1.7.1.13). Genes: queF (SAMN02927923_02491, A0A1G5J3J2)
  7-aminomethyl-7-carbaguanine + 2 NADP(+) = 7-cyano-7-carbaguanine + 2 NADPH + 3 H(+) [RHEA:13409]
Member: tRNA-guanosine(34) preQ1 transglycosylase (EC 2.4.2.29). Genes: tgt (SAMN02927923_00069, A0A1G5AYY6)
  7-aminomethyl-7-carbaguanine + guanosine(34) in tRNA = 7-aminomethyl-7-carbaguanosine(34) in tRNA + guanine [RHEA:24104]
Member: S-adenosylmethionine:tRNA ribosyltransferase-isomerase (EC 2.4.99.17). Genes: queA (SAMN02927923_00070, A0A1G5AZ46)
  7-aminomethyl-7-carbaguanosine(34) in tRNA + S-adenosyl-L-methionine = epoxyqueuosine(34) in tRNA + adenine + L-methionine + 2 H(+) [RHEA:32155]
